AGORA2 uncultured Anaerotruncus sp ERR1022410: Plant polysaccharide degradation
Organism: uncultured Anaerotruncus sp ERR1022410
3 reactions and 2 genes.

1. a-galactosidase (melibiose) (GALS3), EC 3.2.1.22
   Water + Melibiose -> D-Galactose + D-glucose  (cytosol)
   Genes: uncultured_Anaerotruncus_sp_ERR1022410.RAST.CDS.4615 or uncultured_Anaerotruncus_sp_ERR1022410.RAST.CDS.2068

2. a-galactosidase (stachyose) (STYSGH), EC 3.2.1.22
   Water + Stachyose <-> D-Galactose + Raffinose  (cytosol)
   Genes: uncultured_Anaerotruncus_sp_ERR1022410.RAST.CDS.4615 or uncultured_Anaerotruncus_sp_ERR1022410.RAST.CDS.2068

3. Raffinose galactohydrolase (RAFGH), EC 3.2.1.22
   Water + Raffinose -> D-Galactose + Sucrose  (cytosol)
   Genes: uncultured_Anaerotruncus_sp_ERR1022410.RAST.CDS.2068 or uncultured_Anaerotruncus_sp_ERR1022410.RAST.CDS.4615

Genes: uncultured_Anaerotruncus_sp_ERR1022410.RAST.CDS.4615, uncultured_Anaerotruncus_sp_ERR1022410.RAST.CDS.2068